Lage3
Organism: Mus musculus (translated from human by orthology)
Evidence: text mining, prediction, high-throughput screens or automatic expansion of pathway diagrams; not curated as such by hand
Identifier: Q9CR70
Protein name: EKC/KEOPS complex subunit Lage3

Text-mined or predicted regulation:
- Transcription factors without a cited paper, each regulates transcription of Lage3: E2f4 [ARACNe-GTEx, PAZAR, DoRothEA confidence D]; E2f6 [ENCODE-proximal]; Egr1, Ets1, Mitf, Tfap2c [PAZAR, DoRothEA confidence D]; Myc [RegNetwork, TRED, DoRothEA confidence D]